Pathway: Cyanoamino acid metabolism - Streptomyces gardneri
KEGG pathway sgx00460
Organism: Streptomyces gardneri (Prokaryotes > Bacteria > Actinomycetota > Streptomyces)
Projected from a reference pathway through KEGG orthologs, so not all of it need apply to this organism.
Class: Metabolism > Metabolism of other amino acids

Reactions
* L-Asparagine => L-Aspartate. L-Asparagine + H2O <=> L-Aspartate + Ammonia (R00485, EC 3.5.1.1). Catalysed by L-asparaginase: H4W23_03060, H4W23_10145.
* 3-Cyano-L-alanine => gamma-Glutamyl-beta-cyanoalanine. 3-Cyano-L-alanine + L-Glutamate <=> gamma-Glutamyl-beta-cyanoalanine + H2O (R03970, EC 2.3.2.2). Catalysed by gamma-glutamyltranspeptidase / glutathione hydrolase: ggt (H4W23_31740).
* 3-Aminopropiononitrile => gamma-Glutamyl-beta-aminopropiononitrile. 3-Aminopropiononitrile + L-Glutamate <=> gamma-Glutamyl-beta-aminopropiononitrile + H2O (R03971, EC 2.3.2.2). Catalysed by gamma-glutamyltranspeptidase / glutathione hydrolase: ggt.
* Dhurrin => (S)-4-Hydroxymandelonitrile. Dhurrin + H2O <=> (S)-4-Hydroxymandelonitrile + beta-D-Glucose (R10035, EC 3.2.1.21). Catalysed by beta-glucosidase: H4W23_33775, H4W23_39475, H4W23_06335, H4W23_12435, H4W23_25515, H4W23_27125; beta-glucosidase: H4W23_33540, H4W23_36955, H4W23_39505, H4W23_04950, H4W23_04980.
* Glycine <=> L-Serine. 5,10-Methylenetetrahydrofolate + Glycine + H2O <=> Tetrahydrofolate + L-Serine (R00945, EC 2.1.2.1). Catalysed by glycine hydroxymethyltransferase: H4W23_27420, H4W23_27965.
* Prunasin => Mandelonitrile. Prunasin + H2O <=> Mandelonitrile + D-Glucose (R02558, EC 3.2.1.21). Catalysed by beta-glucosidase: H4W23_33775, H4W23_39475, H4W23_06335, H4W23_12435, H4W23_25515, H4W23_27125; beta-glucosidase: H4W23_33540, H4W23_36955, H4W23_39505, H4W23_04950, H4W23_04980.
* Amygdalin => Prunasin. Prunasin + D-Glucose <=> Amygdalin + H2O (R02985, EC 3.2.1.21). Catalysed by beta-glucosidase: H4W23_33775, H4W23_39475, H4W23_06335, H4W23_12435, H4W23_25515, H4W23_27125; beta-glucosidase: H4W23_33540, H4W23_36955, H4W23_39505, H4W23_04950, H4W23_04980.
* Lotaustralin => (2R)-2-Hydroxy-2-methylbutanenitrile. Lotaustralin + H2O <=> (2R)-2-Hydroxy-2-methylbutanenitrile + beta-D-Glucose (R10039, EC 3.2.1.21). Catalysed by beta-glucosidase: H4W23_33775, H4W23_39475, H4W23_06335, H4W23_12435, H4W23_25515, H4W23_27125; beta-glucosidase: H4W23_33540, H4W23_36955, H4W23_39505, H4W23_04950, H4W23_04980.
* Linamarin => Acetone cyanohydrin. Linamarin + H2O <=> Acetone cyanohydrin + beta-D-Glucose (R10040, EC 3.2.1.21). Catalysed by beta-glucosidase: H4W23_33775, H4W23_39475, H4W23_06335, H4W23_12435, H4W23_25515, H4W23_27125; beta-glucosidase: H4W23_33540, H4W23_36955, H4W23_39505, H4W23_04950, H4W23_04980.
